# Propanoate metabolism - Actimicrobium sp. CCC2.4
KEGG pathway actb00640
Organism: Actimicrobium sp. CCC2.4 (Prokaryotes > Bacteria > Betaproteobacteria > Actimicrobium)
Derived from the reference map by orthology, which does not show that the pathway is active here.
Class: Metabolism > Carbohydrate metabolism

[Methylcitrate cycle (module M00982, complete in this genome)]
Step 1: Oxaloacetate + Propanoyl-CoA <=> 2-Methylcitrate. 2-Methylcitrate + CoA <=> Propanoyl-CoA + Oxaloacetate + H2O (R00931, EC 2.3.3.5). Catalysed by 2-methylcitrate synthase: prpC (RHM62_07395).
Step 2: 2-Methylcitrate => 2-Methyl-trans-aconitate. 2-Methylcitrate <=> 2-Methyl-trans-aconitate + H2O (R11263, EC 4.2.1.117). Catalysed by 2-methylcitrate dehydratase (2-methyl-trans-aconitate forming): acnD (RHM62_07400).
Step 3: 2-Methyl-trans-aconitate <=> (Z)-But-2-ene-1,2,3-tricarboxylate (R11264, EC 5.3.3.-). Catalysed by 2-methylaconitate isomerase: prpF (RHM62_07405).
Step 4: (Z)-But-2-ene-1,2,3-tricarboxylate <=> (2S,3R)-3-Hydroxybutane-1,2,3-tricarboxylate. (2S,3R)-3-Hydroxybutane-1,2,3-tricarboxylate <=> (Z)-But-2-ene-1,2,3-tricarboxylate + H2O (R04425, EC 4.2.1.99). Catalysed by aconitate hydratase A / 2-methylisocitrate dehydratase: acnA (RHM62_12965), acnA (RHM62_15515).
Step 5: (2S,3R)-3-Hydroxybutane-1,2,3-tricarboxylate <=> Succinate. (2S,3R)-3-Hydroxybutane-1,2,3-tricarboxylate <=> Pyruvate + Succinate (R00409, EC 4.1.3.30). Catalysed by isocitrate/methylisocitrate lyase: RHM62_13705; methylisocitrate lyase: prpB (RHM62_07390).
Step 6: Succinate => Fumarate. Quinone + Succinate <=> Hydroquinone + Fumarate (R02164, EC 1.3.5.1). Catalysed by succinate dehydrogenase flavoprotein subunit: sdhA (RHM62_15480); succinate dehydrogenase iron-sulfur subunit: RHM62_15475; succinate dehydrogenase cytochrome b subunit: sdhC (RHM62_15490); succinate dehydrogenase membrane anchor subunit: sdhD (RHM62_15485).
Step 7: Fumarate => (S)-Malate. (S)-Malate <=> Fumarate + H2O (R01082, EC 4.2.1.2). Catalysed by fumarate hydratase, class I: RHM62_07665; fumarate hydratase, class II: fumC (RHM62_16600).
Step 8: (S)-Malate => Oxaloacetate. (S)-Malate + NAD+ <=> Oxaloacetate + NADH + H+ (R00342, EC 1.1.1.37). Catalysed by malate dehydrogenase: RHM62_15500.

[Further reactions]
* Propanoyl-CoA <=> Propenoyl-CoA. Electron-transferring flavoprotein + Propanoyl-CoA <=> Reduced electron-transferring flavoprotein + Propenoyl-CoA (R04432, EC 1.3.8.1). Catalysed by butyryl-CoA dehydrogenase: RHM62_01090.
* Propenoyl-CoA <=> 3-Hydroxypropionyl-CoA. 3-Hydroxypropionyl-CoA <=> Propenoyl-CoA + H2O (R03045, EC 4.2.1.17). Catalysed by enoyl-CoA hydratase: RHM62_00030.
* 3-Oxopropanoate => Acetyl-CoA. 3-Oxopropanoate + CoA + NAD+ <=> Acetyl-CoA + CO2 + NADH + H+ (R00705, EC 1.2.1.18, 1.2.1.27). Catalysed by malonate-semialdehyde dehydrogenase (acetylating) / methylmalonate-semialdehyde dehydrogenase: RHM62_01690.
* 3-Oxopropanoate => Acetyl-CoA. 3-Oxopropanoate + CoA + NADP+ <=> Acetyl-CoA + CO2 + NADPH + H+ (R00706, EC 1.2.1.18). Catalysed by malonate-semialdehyde dehydrogenase (acetylating) / methylmalonate-semialdehyde dehydrogenase: RHM62_01690.
* Propanoyl-CoA <=> Propionyladenylate. Propionyladenylate + CoA <=> AMP + Propanoyl-CoA (R00926, EC 6.2.1.1). Catalysed by acetyl-CoA synthetase: acs (RHM62_07675), RHM62_12045.
* Propionyladenylate <=> Propanoate. ATP + Propanoate <=> Diphosphate + Propionyladenylate (R01354, EC 6.2.1.1). Catalysed by acetyl-CoA synthetase: acs, RHM62_12045.
* Enzyme N6-(dihydrolipoyl)lysine => Enzyme N6-(lipoyl)lysine. Enzyme N6-(dihydrolipoyl)lysine + NAD+ <=> Enzyme N6-(lipoyl)lysine + NADH + H+ (R07618, EC 1.8.1.4). Catalysed by dihydrolipoyl dehydrogenase: RHM62_01465, lpdA (RHM62_05580), lpdA (RHM62_15440).
* 3-Oxopropanoate <=> beta-Alanine. L-Alanine + 3-Oxopropanoate <=> Pyruvate + beta-Alanine (R00907, EC 2.6.1.18). Catalysed by beta-alanine--pyruvate transaminase: RHM62_07085.
* Acetyl-CoA => Malonyl-CoA. ATP + Acetyl-CoA + HCO3- <=> ADP + Orthophosphate + Malonyl-CoA (R00742, EC 6.4.1.2). Catalysed by acetyl-CoA carboxylase, biotin carboxylase subunit: accC (RHM62_04610); acetyl-CoA carboxylase carboxyl transferase subunit alpha: RHM62_15185; acetyl-CoA carboxylase carboxyl transferase subunit beta: accD (RHM62_08135); acetyl-CoA carboxylase biotin carboxyl carrier protein: accB (RHM62_04615).
* (S)-Methylmalonate semialdehyde => Propanoyl-CoA. (S)-Methylmalonate semialdehyde + CoA + NAD+ <=> Propanoyl-CoA + CO2 + NADH + H+ (R00935, EC 1.2.1.27). Catalysed by malonate-semialdehyde dehydrogenase (acetylating) / methylmalonate-semialdehyde dehydrogenase: RHM62_01690.
* Succinate <=> Succinyl-CoA. ATP + Succinate + CoA <=> ADP + Orthophosphate + Succinyl-CoA (R00405, EC 6.2.1.5). Catalysed by succinyl-CoA synthetase alpha subunit: sucD (RHM62_18275); succinyl-CoA synthetase beta subunit: sucC (RHM62_18280).
* Methylglyoxal => Hydroxyacetone. Methylglyoxal + NADPH + H+ <=> Hydroxyacetone + NADP+ (R02528, EC 1.1.1.-). Catalysed by NADP-dependent alcohol dehydrogenase: RHM62_11080.

[Compounds on the reference map, across all species]
Acetyl-CoA; Succinate; Thiamin diphosphate; Malonyl-CoA; Succinyl-CoA; beta-Alanine; Propanoyl-CoA; 2-Oxobutanoate; Glycerone phosphate; Propanoate; (S)-Lactate; 3-Oxopropanoate; (S)-Lactaldehyde; Propanal; Acrylic acid; Methylglyoxal; Propane-1,2-diol; (S)-Methylmalonyl-CoA; Propynoate; Lactoyl-CoA; Propenoyl-CoA; 3-Hydroxypropanoate; (R)-Methylmalonyl-CoA; Methylmalonate; 2-Methylcitrate; beta-Alanyl-CoA; Propanoyl phosphate; (Z)-But-2-ene-1,2,3-tricarboxylate; (2S,3R)-3-Hydroxybutane-1,2,3-tricarboxylate; Hydroxyacetone; 3-Hydroxypropionyl-CoA; Propane-1-ol; Propionyladenylate; 2-Hydroxybutanoic acid; 3-Oxopropionyl-CoA; (S)-Methylmalonate semialdehyde; Enzyme N6-(lipoyl)lysine; Enzyme N6-(dihydrolipoyl)lysine; 2-(alpha-Hydroxypropyl)thiamine diphosphate; Enzyme N6-(S-propyldihydrolipoyl)lysine; 2-Methyl-trans-aconitate

[Modules complete in this genome]
* Methylcitrate cycle (M00982)

[Related pathways]
* Glycolysis / Gluconeogenesis; Citrate cycle (TCA cycle); Glycine, serine and threonine metabolism; Cysteine and methionine metabolism; Valine, leucine and isoleucine degradation; beta-Alanine metabolism; Pyruvate metabolism; C5-Branched dibasic acid metabolism; Pantothenate and CoA biosynthesis
